Heme O biosynthesis in Kribbella soli

Class: Porphyrin-containing compound metabolism. Proteins placed by automatic annotation (unreviewed entries).

Sub-pathway: heme O from protoheme
Step 1 of 1: heme o synthase (EC 2.5.1.141). Genes: ctaB (E0H45_23270, A0A4R0H6G5)
  heme b + (2E,6E)-farnesyl diphosphate + H2O = Fe(II)-heme o + diphosphate [RHEA:28070]
